MapMan bin: Cell wall organisation > lignin > monolignol biosynthesis > cinnamoyl-CoA reductase (CCR)
Species: Digitaria exilis
Database: MapMan bin assignment (PLAZA 5.0)
Identifier: 21.6.1.5
Parent bin: Cell wall organisation > lignin > monolignol biosynthesis

Genes assigned to this bin (17):
- Dexi1A01G0006580
- Dexi1A01G0031010
- Dexi1B01G0006220
- Dexi1B01G0030040
- Dexi2A01G0011710
- Dexi2B01G0011020
- Dexi4A01G0006220
- Dexi4B01G0004630
- Dexi6A01G0009890
- Dexi6A01G0013060
- Dexi6A01G0014770
- Dexi6B01G0008790
- Dexi6B01G0011250
- Dexi6B01G0013080
- Dexi7A01G0010170
- Dexi8A01G0012700
- DexiUA01G0017710
